Organism: Medicago truncatula
Source: MapMan bin assignment (PLAZA 5.0)

Genes assigned to this bin (1):
- Medtr2g028220

MapMan bin: Cytoskeleton organisation > microtubular network > microtubule Tubulin heterodimer formation > Augmin gamma-Tubulin Ring Complex recruiting complex > accessory component EDE1
Identifier: 20.1.2.2.9
Parent bin: Cytoskeleton organisation > microtubular network > microtubule Tubulin heterodimer formation > Augmin gamma-Tubulin Ring Complex recruiting complex
